1,6-anhydro-N-acetylmuramate degradation in Snodgrassella communis

Class: Amino-sugar metabolism. Proteins placed by automatic annotation (unreviewed entries).

Member: anhydro-N-acetylmuramic acid kinase (EC 2.7.1.170). Genes: anmK (SALWKB29_1982, A0A836Z2U4)
  1,6-anhydro-N-acetyl-beta-muramate + ATP + H2O = N-acetyl-D-muramate 6-phosphate + ADP + H(+) [RHEA:24952]
